(R)-pantothenate biosynthesis in Umezawaea tangerina

Class: Cofactor biosynthesis. Proteins placed by automatic annotation (unreviewed entries).

Sub-pathway: (R)-pantoate from 3-methyl-2-oxobutanoate
Step 1 of 2: 3-methyl-2-oxobutanoate hydroxymethyltransferase (EC 2.1.2.11). Genes: panB (CLV43_1011208, A0A2T0TMN4)
  (6R)-5,10-methylene-5,6,7,8-tetrahydrofolate + 3-methyl-2-oxobutanoate + H2O = 2-dehydropantoate + (6S)-5,6,7,8-tetrahydrofolate [RHEA:11824]
Step 2 of 2: 2-dehydropantoate 2-reductase (EC 1.1.1.169). Genes: CLV43_109125 (A0A2T0SWW9)
  (R)-pantoate + NADP(+) = 2-dehydropantoate + NADPH + H(+) [RHEA:16233]

Sub-pathway: beta-alanine from L-aspartate
Step 1 of 1: aspartate 1-decarboxylase (EC 4.1.1.11). Genes: panD (CLV43_101535, A0A2T0TKL2)
  L-aspartate + H(+) = beta-alanine + CO2 [RHEA:19497]

Sub-pathway: (R)-pantothenate from (R)-pantoate and beta-alanine
Step 1 of 1: pantoate--beta-alanine ligase (AMP-forming) (EC 6.3.2.1). Genes: panC (CLV43_10721, A0A2T0T188), panC (CLV43_101534, A0A2T0TKW9)
  (R)-pantoate + beta-alanine + ATP = (R)-pantothenate + AMP + diphosphate + H(+) [RHEA:10912]
